A KEGG organism pathway
Organism: Pantoea alhagi (Prokaryotes > Bacteria > Enterobacteria > Pantoea)
Derived from the reference map by orthology, which does not show that the pathway is active here.

[Reaction sequence 1]
1) L-Valine <=> 3-Methyl-2-oxobutanoic acid. L-Valine + 2-Oxoglutarate <=> 3-Methyl-2-oxobutanoic acid + L-Glutamate (R01214, EC 2.6.1.42). Catalysed by branched-chain amino acid aminotransferase: B1H58_08460.
2) 3-Methyl-2-oxobutanoic acid => 2-Dehydropantoate. 5,10-Methylenetetrahydrofolate + 3-Methyl-2-oxobutanoic acid + H2O <=> Tetrahydrofolate + 2-Dehydropantoate (R01226, EC 2.1.2.11). Catalysed by 3-methyl-2-oxobutanoate hydroxymethyltransferase: B1H58_03205.
3) 2-Dehydropantoate <=> (R)-Pantoate. (R)-Pantoate + NADP+ <=> 2-Dehydropantoate + NADPH + H+ (R02472, EC 1.1.1.169). Catalysed by 2-dehydropantoate 2-reductase: B1H58_01920.
4) New starting compound: L-Aspartate => beta-Alanine. L-Aspartate <=> beta-Alanine + CO2 (R00489, EC 4.1.1.11). Catalysed by aspartate 1-decarboxylase: B1H58_03215.
5) (R)-Pantoate + beta-Alanine => Pantothenate. ATP + (R)-Pantoate + beta-Alanine <=> AMP + Diphosphate + Pantothenate (R02473, EC 6.3.2.1). Catalysed by pantoate--beta-alanine ligase: B1H58_03210.

[Reaction sequence 2]
1) Pantothenate => D-4'-Phosphopantothenate. ATP + Pantothenate <=> ADP + D-4'-Phosphopantothenate (R03018, EC 2.7.1.33). Catalysed by type I pantothenate kinase: B1H58_08880.
2) D-4'-Phosphopantothenate => (R)-4'-Phosphopantothenoyl-L-cysteine. CTP + D-4'-Phosphopantothenate + L-Cysteine <=> CMP + Diphosphate + (R)-4'-Phosphopantothenoyl-L-cysteine (R04231, EC 6.3.2.5). Catalysed by phosphopantothenoylcysteine decarboxylase / phosphopantothenate---cysteine ligase: B1H58_08025.
3) (R)-4'-Phosphopantothenoyl-L-cysteine => Pantetheine 4'-phosphate. (R)-4'-Phosphopantothenoyl-L-cysteine <=> Pantetheine 4'-phosphate + CO2 (R03269, EC 4.1.1.36). Catalysed by phosphopantothenoylcysteine decarboxylase / phosphopantothenate---cysteine ligase: B1H58_08025.
4) Pantetheine 4'-phosphate <=> Dephospho-CoA. ATP + Pantetheine 4'-phosphate <=> Diphosphate + Dephospho-CoA (R03035, EC 2.7.7.3). Catalysed by pantetheine-phosphate adenylyltransferase: B1H58_08050.
5) Dephospho-CoA => CoA. ATP + Dephospho-CoA <=> ADP + CoA (R00130, EC 2.7.1.24). Catalysed by dephospho-CoA kinase: B1H58_03450.

[Further reactions]
Pantetheine 4'-phosphate <=> Dephospho-CoA. Dephospho-CoA + H2O <=> Pantetheine 4'-phosphate + AMP (R03036, EC 3.6.1.9). Catalysed by nucleoside triphosphate diphosphatase: B1H58_11500.
CoA + Apo-[acyl-carrier protein] => Acyl-carrier protein + Adenosine 3',5'-bisphosphate. CoA + Apo-[acyl-carrier protein] <=> Adenosine 3',5'-bisphosphate + Acyl-carrier protein (R01625, EC 2.7.8.7, 2.7.8.-). Catalysed by holo-[acyl-carrier protein] synthase: acpS (B1H58_12335); 4'-phosphopantetheinyl transferase: B1H58_07050.
Acyl-carrier protein => Pantetheine 4'-phosphate + Apo-[acyl-carrier protein]. Acyl-carrier protein + H2O <=> Pantetheine 4'-phosphate + Apo-[acyl-carrier protein] (R01623, EC 3.1.4.14). Catalysed by acyl carrier protein phosphodiesterase: B1H58_02015.
Pyruvate => (S)-2-Acetolactate. (S)-2-Acetolactate + CO2 <=> 2 Pyruvate (R00226, EC 2.2.1.6). Catalysed by acetolactate synthase I/II/III large subunit: B1H58_08450, B1H58_03585, B1H58_07750; acetolactate synthase I/III small subunit: B1H58_03580; acetolactate synthase II small subunit: B1H58_08455.
(S)-2-Acetolactate => (R)-2,3-Dihydroxy-3-methylbutanoate. (R)-2,3-Dihydroxy-3-methylbutanoate + NADP+ <=> (S)-2-Acetolactate + NADPH + H+ (R04439, EC 1.1.1.86). Catalysed by ketol-acid reductoisomerase: B1H58_08480.
(R)-2,3-Dihydroxy-3-methylbutanoate => 3-Methyl-2-oxobutanoic acid. (R)-2,3-Dihydroxy-3-methylbutanoate <=> 3-Methyl-2-oxobutanoic acid + H2O (R04441, EC 4.2.1.9). Catalysed by dihydroxy-acid dehydratase: B1H58_08465.
Pantetheine => Pantetheine 4'-phosphate. ATP + Pantetheine <=> ADP + Pantetheine 4'-phosphate (R02971, EC 2.7.1.33). Catalysed by type I pantothenate kinase: B1H58_08880.
N-((R)-Pantothenoyl)-L-cysteine => (R)-4'-Phosphopantothenoyl-L-cysteine. ATP + N-((R)-Pantothenoyl)-L-cysteine <=> ADP + (R)-4'-Phosphopantothenoyl-L-cysteine (R04391, EC 2.7.1.33). Catalysed by type I pantothenate kinase: B1H58_08880.

This pathway is Pantothenate and CoA biosynthesis - Pantoea alhagi.
KEGG pathway palh00770
Class: Metabolism > Metabolism of cofactors and vitamins

[Modules complete in this genome]
Valine/isoleucine biosynthesis, pyruvate => valine / 2-oxobutanoate => isoleucine (M00019)
Pantothenate biosynthesis, valine/L-aspartate => pantothenate (M00119)
Coenzyme A biosynthesis, pantothenate => CoA (M00120)
